# Cytoskeleton organisation > plastid movement > actin stability co-factor (PMIR)

Organism: Chenopodium quinoa
Source: MapMan bin assignment (MapMan store resource 546)

Genes assigned to this bin (5):
- aur62009105-ra
- aur62020562-ra
- aur62020566-ra
- aur62035534-ra
- aur62041655-ra

Identifier: 20.5.5
Parent bin: Cytoskeleton organisation > plastid movement
